# Selenocompound metabolism - Pseudarthrobacter sulfonivorans
KEGG pathway psul00450
Organism: Pseudarthrobacter sulfonivorans (Prokaryotes > Bacteria > Actinomycetota > Pseudarthrobacter)
Projected from a reference pathway through KEGG orthologs, so not all of it need apply to this organism.
Class: Metabolism > Metabolism of other amino acids

[Reactions]
* L-Selenocysteine => L-Alanine + Hydrogen selenide. L-Selenocysteine + Reduced acceptor <=> Hydrogen selenide + L-Alanine + Acceptor (R03599, EC 4.4.1.16). Catalysed by cysteine desulfurase / selenocysteine lyase: AU252_04010.
* Selenate => Adenylyl selenate. ATP + Selenate <=> Diphosphate + Adenylyl selenate (R04929, EC 2.7.7.4). Catalysed by sulfate adenylyltransferase subunit 1: AU252_16035; sulfate adenylyltransferase subunit 2: AU252_16030.
* L-Selenocysteine => L-Selenocystathionine. O-Phosphorylhomoserine + L-Selenocysteine <=> L-Selenocystathionine + Orthophosphate (R04944, EC 2.5.1.48). Catalysed by cystathionine gamma-synthase: AU252_06615, AU252_16405.
* Selenohomocysteine => L-Selenomethionine. Selenohomocysteine + 5-Methyltetrahydropteroyltri-L-glutamate <=> L-Selenomethionine + Tetrahydropteroyltri-L-glutamate (R09365, EC 2.1.1.14). Catalysed by 5-methyltetrahydropteroyltriglutamate--homocysteine methyltransferase: AU252_20200.
* L-Selenomethionine => Selenomethionyl-tRNA(Met). ATP + L-Selenomethionine + tRNA(Met) <=> AMP + Diphosphate + Selenomethionyl-tRNA(Met) (R04773, EC 6.1.1.10). Catalysed by methionyl-tRNA synthetase: AU252_19140.
* L-Selenocysteine => L-Selenocystathionine. O-Succinyl-L-homoserine + L-Selenocysteine <=> L-Selenocystathionine + Succinate (R04946, EC 2.5.1.48). Catalysed by cystathionine gamma-synthase: AU252_06615, AU252_16405.
* Selenate => Selenite. Selenite + H2O + Ferricytochrome c <=> Selenate + Ferrocytochrome c (R07229, EC 1.97.1.9). Catalysed by putative selenate reductase molybdopterin-binding subunit: AU252_13745.
* Selenite => Hydrogen selenide. Hydrogen selenide + 3 NADP+ + 3 H2O <=> Selenite + 3 NADPH + 5 H+ (R03596, EC 1.8.1.9). Catalysed by thioredoxin reductase (NADPH): AU252_10380.
* Methylselenic acid => Methaneselenol. 2 NADPH + 2 H+ + Methylselenic acid <=> 2 NADP+ + 2 H2O + Methaneselenol (R09372, EC 1.8.1.9). Catalysed by thioredoxin reductase (NADPH): AU252_10380.
